Organism: Digitaria exilis
Source: MapMan bin assignment (PLAZA 5.0)

M14-class (3):
Dexi1A01G0001460 Dexi1A01G0001500 Dexi1B01G0001460

M14-class (2):
Dexi4A01G0003070, Dexi4B01G0003290

M28-class (13):
Dexi2A01G0010090, Dexi5A01G0026420, Dexi5A01G0026430, Dexi5A01G0026590, Dexi5A01G0028320, Dexi5B01G0026670, Dexi5B01G0026680, Dexi5B01G0026820, Dexi5B01G0028580, Dexi7A01G0012870, Dexi7B01G0013650, Dexi9A01G0005900, Dexi9B01G0005630

MapMan bin: Protein homeostasis > proteolysis > metallopeptidase activities > carboxypeptidase activities
Identifier: 19.4.5.7
Parent bin: Protein homeostasis > proteolysis > metallopeptidase activities
Child terms with annotated genes: Protein homeostasis > proteolysis > metallopeptidase activities > carboxypeptidase activities > M14-class carboxypeptidase (3); Protein homeostasis > proteolysis > metallopeptidase activities > carboxypeptidase activities > M14-class carboxypeptidase (SOL) (2); Protein homeostasis > proteolysis > metallopeptidase activities > carboxypeptidase activities > M28-class carboxypeptidase (13)
